MapMan bin: Cytoskeleton organisation > microfilament network > actin polymerisation > SCAR/WAVE ARP2/3-activating complex > component ABIL
Species: Chenopodium quinoa
Database: MapMan bin assignment (PLAZA 5.0)
Identifier: 20.2.2.2.5
Parent bin: Cytoskeleton organisation > microfilament network > actin polymerisation > SCAR/WAVE ARP2/3-activating complex

Genes assigned to this bin (9):
AUR62019414, LOC110714270, LOC110728531, AUR62002743, LOC110731602, LOC110732697, AUR62010963, AUR62002745, AUR62021473
